MapMan bin: Nutrient uptake > phosphorus assimilation > phosphate uptake > phosphate transporter trafficking factor (PHF1)
Species: Lotus japonicus
Database: MapMan bin assignment (MapMan store resource 543)
Identifier: 25.3.2.3
Parent bin: Nutrient uptake > phosphorus assimilation > phosphate uptake

Genes assigned to this bin (1):
- lotjagi5g1v0264400
